Prephenate biosynthesis in Cajanus cajan

Class: Metabolic intermediate biosynthesis. Proteins placed by automatic annotation (unreviewed entries).

Sub-pathway: prephenate from chorismate
Step 1 of 1: chorismate mutase (EC 5.4.99.5). Genes: KK1_018515 (A0A151TA47), KK1_019306 (A0A151TCC6)
  chorismate = prephenate [RHEA:13897]
